One subsystem of 16bestgem Desmarestia herbacea MALE, a genome-scale metabolic model of Desmarestia herbacea: 4 reactions and 30 genes.

reaction | equation | compartment | EC | gene rule | PMID
2.7.8.11-RXN | a CDP-diacylglycerol + myo-inositol => a 1-phosphatidyl-1D-myo-inositol + CMP + H+ | cytosol | - | (D_herbacea_M_contig474_11476_1) or (D_herbacea_M_contig45_11084_1) or (D_herbacea_M_contig45_11084_1 and D_herbacea_M_contig474_11476_1) | -
1-phosphatidylinositol 4-kinase | a 1-phosphatidyl-1D-myo-inositol + ATP => ADP + H+ + a 1-phosphatidyl-1D-myo-inositol 4-phosphate | cytosol | - | (D_herbacea_M_contig2_4864_1) or (D_herbacea_M_contig71_14354_1) or (D_herbacea_M_contig11_903_1) or (D_herbacea_M_contig198_4771_1) or (D_herbacea_M_contig2_4878_1) or (D_herbacea_M_contig361_9409_1) or (D_herbacea_M_contig55_12674_1) or (D_herbacea_M_contig2_4864_1 and D_herbacea_M_contig11_903_1) or (D_herbacea_M_contig520_12262_1) or (D_herbacea_M_contig54_12500_1) | -
1-phosphatidylinositol-4-phosphate 5-kinase | a 1-phosphatidyl-1D-myo-inositol 4-phosphate + ATP => a 1-phosphatidyl-1D-myo-inositol 4,5-bisphosphate + ADP + H+ | cytosol | - | (D_herbacea_M_contig15_2900_1) or (D_herbacea_M_contig47_11347_1) or (D_herbacea_M_contig140_2462_1) or (D_herbacea_M_contig173_3950_1 and D_herbacea_M_contig455_11134_1 and D_herbacea_M_contig34_9006_1 and D_herbacea_M_contig455_11132_1) or (D_herbacea_M_contig34_9006_1) or (D_herbacea_M_contig20_5165_1) or (D_herbacea_M_contig455_11132_1) or (D_herbacea_M_contig455_11134_1) or (D_herbacea_M_contig173_3950_1) or (D_herbacea_M_contig87_15479_1) or (D_herbacea_M_contig319_8516_1) or (D_herbacea_M_contig4_10239_1) or (D_herbacea_M_contig70_14284_1) or (D_herbacea_M_contig7_14139_1 and D_herbacea_M_contig7_14140_1 and D_herbacea_M_contig7_14142_1 and D_herbacea_M_contig7_14141_1) or (D_herbacea_M_contig455_11133_1) | -
1-phosphatidyl-1D-myo-inositol-4,5-bisphosphate inositoltrisphosphohydrolase | a 1-phosphatidyl-1D-myo-inositol 4,5-bisphosphate + H2O => a 1,2-diacyl-sn-glycerol + D-myo-inositol (1,4,5)-trisphosphate + H+ | cytosol | - | (D_herbacea_M_contig243_6546_1) or (D_herbacea_M_contig54_12548_1) | -

Genes: D_herbacea_M_contig2_4864_1, D_herbacea_M_contig71_14354_1, D_herbacea_M_contig11_903_1, D_herbacea_M_contig198_4771_1, D_herbacea_M_contig2_4878_1, D_herbacea_M_contig361_9409_1, D_herbacea_M_contig55_12674_1, D_herbacea_M_contig520_12262_1, D_herbacea_M_contig54_12500_1, D_herbacea_M_contig15_2900_1, D_herbacea_M_contig47_11347_1, D_herbacea_M_contig140_2462_1, D_herbacea_M_contig173_3950_1, D_herbacea_M_contig455_11134_1, D_herbacea_M_contig34_9006_1, D_herbacea_M_contig455_11132_1, D_herbacea_M_contig20_5165_1, D_herbacea_M_contig87_15479_1, D_herbacea_M_contig319_8516_1, D_herbacea_M_contig4_10239_1, D_herbacea_M_contig70_14284_1, D_herbacea_M_contig7_14139_1, D_herbacea_M_contig7_14140_1, D_herbacea_M_contig7_14142_1, D_herbacea_M_contig7_14141_1, D_herbacea_M_contig455_11133_1, D_herbacea_M_contig474_11476_1, D_herbacea_M_contig45_11084_1, D_herbacea_M_contig243_6546_1, D_herbacea_M_contig54_12548_1

Subsystem: D-myo-inositol (1,4,5)-trisphosphate biosynthesis